Carbohydrate-active enzymes of one genome, by CAZy family (locus or protein name [GenBank protein]).
Glycoside Hydrolases (GH) in 32 proteins; GlycosylTransferases (GT) in 47 proteins; Carbohydrate Esterases (CE) in 14 proteins; Auxiliary Activitys (AA) in 3 proteins; Carbohydrate-Binding Modules (CBM) in 16 proteins

GH4 (1): J2D67_19025 (CelF) [QTB30403.1]
GH5 (1): J2D67_00160 [QTB34748.1]
GH8 (1): J2D67_04175 [QTB32919.1]
GH13 (5): J2D67_14095 (TreC) [QTB29538.1]; J2D67_00460 (AmyS) [QTB32233.1]; J2D67_15170 [QTB29728.1]; J2D67_11430 [QTB34287.1]; J2D67_25125 (MalL) [QTB31544.1]
GH18 (1): J2D67_26815 [QTB31867.1]
GH18+CBM2 (1): J2D67_15095 [QTB29713.1]
GH18+CE4+GT2 (1): J2D67_00705 [QTB32279.1]
GH23 (3): J2D67_05345 [QTB33129.1]; J2D67_26955 [QTB34889.1]; J2D67_08930 [QTB33805.1]
GH25 (4): J2D67_06160 [QTB33282.1]; J2D67_26410 [QTB31788.1]; J2D67_27050 [QTB31913.1]; J2D67_03435 [QTB32782.1]
GH73 (3): J2D67_29725 [QTB35222.1]; J2D67_12830 [QTB34547.1]; J2D67_05240 [QTB33111.1]
GH113 (1): J2D67_01450 [QTB32416.1]
GH126 (1): J2D67_18955 [QTB30389.1]
GH170 (3): J2D67_13225 [QTB34626.1]; J2D67_13075 [QTB34596.1]; J2D67_13255 [QTB34632.1]
GHnc (1): J2D67_07730 [QTB33580.1]
GT1 (5): J2D67_03995 (fragment) [QTB32887.1]; J2D67_03990 (fragment) [QTB34770.1]; J2D67_04650 [QTB33005.1]; J2D67_03555 [QTB32805.1]; J2D67_07225 [QTB33485.1]
GT2 (11): J2D67_08830 [QTB33786.1]; J2D67_00260 [QTB32196.1]; J2D67_06370 [QTB33322.1]; J2D67_17860 [QTB30173.1]; J2D67_18880 [QTB30374.1]; J2D67_00265 [QTB32197.1]; J2D67_09290 [QTB33873.1]; J2D67_17845 [QTB30170.1]; J2D67_18730 [QTB30344.1]; J2D67_11150 [QTB34233.1]; J2D67_17830 [QTB30167.1]
GT2+GT2 (3): J2D67_14805 [QTB34822.1]; J2D67_14790 [QTB34821.1]; J2D67_07870 [QTB33606.1]
GT4 (5): J2D67_21185 [QTB30789.1]; J2D67_18725 [QTB30343.1]; J2D67_09570 (BshA) [QTB33926.1]; J2D67_17890 [QTB30179.1]; J2D67_09285 [QTB33872.1]
GT5 (1): J2D67_20575 (GlgA) [QTB30670.1]
GT26 (2): J2D67_17895 [QTB30180.1]; J2D67_03205 [QTB32739.1]
GT28 (4): J2D67_14770 [QTB29652.1]; J2D67_26680 [QTB31840.1]; J2D67_23870 (MurG) [QTB31306.1]; J2D67_25655 (MurG) [QTB34882.1]
GT35 (1): J2D67_20580 (GlgP) [QTB30671.1]
GT51 (6): J2D67_09970 [QTB34003.1]; J2D67_06100 [QTB33272.1]; J2D67_09500 [QTB33912.1]; J2D67_14525 [QTB29622.1]; J2D67_11815 [QTB34360.1]; J2D67_18110 [QTB30223.1]
GT102 (1): J2D67_06365 [QTB33321.1]
GT119 (4): J2D67_25650 (SpovE) [QTB31644.1]; J2D67_25465 [QTB31611.1]; J2D67_24385 [QTB31404.1]; J2D67_11155 [QTB34234.1]
GT121 (1): J2D67_09295 [QTB33874.1]
GTnc (1): J2D67_00295 (PseG) [QTB32203.1]
GTnc+GTnc (1): J2D67_00210 [QTB32186.1]
CE4 (11): J2D67_14900 (PdaA) [QTB29675.1]; J2D67_26180 [QTB31747.1]; J2D67_27340 (PdaB) [QTB31970.1]; J2D67_16550 (PdaB) [QTB29948.1]; J2D67_07720 [QTB33578.1]; J2D67_08360 [QTB33697.1]; J2D67_05220 [QTB33107.1]; J2D67_19050 [QTB30408.1]; J2D67_07770 [QTB33587.1]; J2D67_01860 [QTB32493.1]; J2D67_02895 [QTB32682.1]
CE9 (1): J2D67_24915 (NagA) [QTB34875.1]
CE14 (1): J2D67_09575 (Bshb1) [QTB33927.1]
AA10 (1): J2D67_03405 [QTB32778.1]
AA10+CBM5 (2): J2D67_00245 [QTB32193.1]; J2D67_03560 [QTB32806.1]
CBM34+GH13 (1): J2D67_25130 [QTB31545.1]
CBM41+CBM48+GH13 (1): J2D67_03890 (PulA) [QTB32868.1]
CBM48+GH13 (1): J2D67_20560 (GlgB) [QTB30667.1]
CBM50 (4): J2D67_09850 [QTB33980.1]; J2D67_09815 [QTB33974.1]; J2D67_22770 (ExsA) [QTB31092.1]; J2D67_22605 (SpoviD) [QTB31059.1]
CBM50+CBM50 (1): J2D67_26615 [QTB31827.1]
CBM50+CBM50+GH18 (1): J2D67_27385 [QTB31978.1]
CBM68+CBM48+GH13 (1): J2D67_21455 (PulA) [QTB30843.1]
CBM92 (1): J2D67_00170 [QTB32178.1]

This is Bacillus thuringiensis TAND672.